Teichoic acid biosynthesis - Corynebacterium uterequi
KEGG pathway cut00552
Organism: Corynebacterium uterequi (Prokaryotes > Bacteria > Actinomycetota > Corynebacterium)
The steps and any description are KEGG's general ones. This genome's genes are matched to them by orthology.
Class: Metabolism > Glycan biosynthesis and metabolism

[Reactions]
  di-trans,poly-cis-Undecaprenyl diphosphate => di-trans,poly-cis-Undecaprenyl phosphate. di-trans,poly-cis-Undecaprenyl diphosphate + H2O <=> di-trans,poly-cis-Undecaprenyl phosphate + Orthophosphate (R05627, EC 3.6.1.27). Catalysed by undecaprenyl-diphosphatase: uppP (CUTER_05515).
  UDP-N-acetyl-D-glucosamine + di-trans,poly-cis-Undecaprenyl phosphate => N-Acetyl-alpha-D-glucosaminyl-diphospho-ditrans,octacis-undecaprenol. UDP-N-acetyl-D-glucosamine + di-trans,poly-cis-Undecaprenyl phosphate <=> N-Acetyl-alpha-D-glucosaminyl-diphospho-ditrans,octacis-undecaprenol + UMP (R12859, EC 2.7.8.33). Catalysed by UDP-GlcNAc:undecaprenyl-phosphate/decaprenyl-phosphate GlcNAc-1-phosphate transferase: wecA (CUTER_04435).
